2-deoxy-D-ribose 1-phosphate degradation in Crotalus horridus

Class: Carbohydrate degradation. Proteins placed by automatic annotation (unreviewed entries).

Sub-pathway: D-glyceraldehyde 3-phosphate and acetaldehyde from 2-deoxy-alpha-D-ribose 1-phosphate
Step 2 of 2: deoxyribose-phosphate aldolase (EC 4.1.2.4). Genes: T1E5Z1
  2-deoxy-D-ribose 5-phosphate = D-glyceraldehyde 3-phosphate + acetaldehyde [RHEA:12821]
